DTTP biosynthesis in Alca torda

Class: Pyrimidine metabolism. Proteins placed by automatic annotation (unreviewed entries).

Member: thymidylate synthase (EC 2.1.1.45). Genes: Tyms (ALCTOR_R05189, A0A7K6Z9T3)
  dUMP + (6R)-5,10-methylene-5,6,7,8-tetrahydrofolate = 7,8-dihydrofolate + dTMP [RHEA:12104]
